# Carbapenem biosynthesis - Achromobacter pestifer
KEGG pathway apes00332
Organism: Achromobacter pestifer (Prokaryotes > Bacteria > Betaproteobacteria > Achromobacter)
Derived from the reference map by orthology, which does not show that the pathway is active here.
Class: Metabolism > Biosynthesis of other secondary metabolites

Carbapenems are broad-spectrum beta-lactam antibiotics, which are often considered as the antibiotics of last resort. A naturally occurring carbapenem, thienamycin, was first discovered in Streptomyces cattleya. This diagram shows how a simple carbapenem, carbapenem-3-carboxylate, is synthesized from malonyl-CoA and pyrroline-5-carboxylate. For structurally complex carbapenems, such as thienamycin, olivanic acid, epi-thienamycin and carbapenems of the OA-6129 group, uncertainty remains about the mechanism and timing for the inversion of the C-5 carbapenam bridgehead, the desaturation of the C-2/C-3 bond and the attachment of the C-2 and C-6 side chains.

## Reactions
L-Glutamate => L-Glutamyl 5-phosphate. ATP + L-Glutamate <=> ADP + L-Glutamyl 5-phosphate (R00239, EC 2.7.2.11). Catalysed by glutamate 5-kinase: FOC84_14865.
L-Glutamyl 5-phosphate => L-Glutamate 5-semialdehyde. L-Glutamate 5-semialdehyde + Orthophosphate + NADP+ <=> L-Glutamyl 5-phosphate + NADPH + H+ (R03313, EC 1.2.1.41). Catalysed by glutamate-5-semialdehyde dehydrogenase: FOC84_21835.
